Organism: Caballeronia insecticola. Proteins placed by automatic annotation (unreviewed entries).

Sub-pathway: L-cysteine from L-serine
Step 2 of 2: cysteine synthase (EC 2.5.1.47). Genes: cysM (BRPE64_ACDS20580, R4WZG2)
  O-acetyl-L-serine + hydrogen sulfide = L-cysteine + acetate [RHEA:14829]

Pathway: L-cysteine biosynthesis (amino-acid biosynthesis) in Caballeronia insecticola.
